Tetrahydrofolate biosynthesis in Eubacterium ramulus ATCC 29099

Class: Cofactor biosynthesis. Proteins placed by automatic annotation (unreviewed entries).

Sub-pathway: 2-amino-4-hydroxy-6-hydroxymethyl-7,8-dihydropteridine diphosphate from 7,8-dihydroneopterin triphosphate
Step 4 of 4: 2-amino-4-hydroxy-6-hydroxymethyldihydropteridine diphosphokinase (EC 2.7.6.3); dihydroneopterin aldolase (EC 4.1.2.25). Genes: HMPREF0373_01148 (U2PZF9)
  6-hydroxymethyl-7,8-dihydropterin + ATP = (7,8-dihydropterin-6-yl)methyl diphosphate + AMP + H(+) [RHEA:11412]
  7,8-dihydroneopterin = 6-hydroxymethyl-7,8-dihydropterin + glycolaldehyde [RHEA:10540]

Sub-pathway: 7,8-dihydrofolate from 2-amino-4-hydroxy-6-hydroxymethyl-7,8-dihydropteridine diphosphate and 4-aminobenzoate
Step 1 of 2: dihydropteroate synthase (EC 2.5.1.15). Genes: HMPREF0373_01149 (U2RFG0)
  (7,8-dihydropterin-6-yl)methyl diphosphate + 4-aminobenzoate = 7,8-dihydropteroate + diphosphate [RHEA:19949]

Sub-pathway: 5,6,7,8-tetrahydrofolate from 7,8-dihydrofolate
Step 1 of 1: dihydrofolate reductase (EC 1.5.1.3). Genes: HMPREF0373_02428 (U2QXN6)
  (6S)-5,6,7,8-tetrahydrofolate + NADP(+) = 7,8-dihydrofolate + NADPH + H(+) [RHEA:15009]
